A KEGG organism pathway
Organism: Prunus dulcis (almond) (Eukaryotes > Plants > Eudicots > Rose family)
Projected from a reference pathway through KEGG orthologs, so not all of it need apply to this organism.
Only part of this genome's gene assignments is listed here.

Genes:
  117626810: 18S ribosomal RNA [K01979]
  117626839: 18S ribosomal RNA [K01979]
  117620456: large subunit 28S/25S ribosomal RNA [K01982]
  CCN91_pgr006 (32900428): chloroplast 4.5S ribosomal RNA [K01984]
  CCN91_pgr003 (32900430): chloroplast 4.5S ribosomal RNA [K01984]
  117620460: 5.8S ribosomal RNA [K01986]
  117629424: 5.8S ribosomal RNA [K01986]
  117619345: large subunit ribosomal protein L1 [K02863]
  117636946: large subunit ribosomal protein L10 [K02864]
  117631871: 60S ribosomal protein L10a [K02865]
  117629966: 60S ribosomal protein L10-like [K02866]
  117638040: 60S ribosomal protein L10-like [K02866]
  117617170: 54S ribosomal protein L19, mitochondrial-like [K02867]
  117624264: 60S ribosomal protein L11 [K02868]
  117631967: 60S ribosomal protein L12 [K02870]
  117616095: large subunit ribosomal protein L14 [K02874]
  rpl14 (32882990): large subunit ribosomal protein L14 [K02874]
  117616622: 60S ribosomal protein L14-1-like [K02875]
  117616402: 50S ribosomal protein L15, chloroplastic [K02876]
  117629595: 50S ribosomal protein L15-like [K02876]
  117637422: 50S ribosomal protein L15-like [K02876]
  rpl16 (32882992): large subunit ribosomal protein L16 [K02878]
  117612534: uncharacterized protein LOC117612534 isoform X1 [K02882]
  117629894: uncharacterized protein LOC117629894 isoform X1 [K02883]
  117632316: uncharacterized protein LOC117632316 [K02883]
  117626105: 60S ribosomal protein L19-2 [K02885]
  117637780: 60S ribosomal protein L19-1 [K02885]
  117631876: large subunit ribosomal protein L23 [K02892]
  rpl23 (32882952): large subunit ribosomal protein L23 [K02892]
  rpl23 (32883038): large subunit ribosomal protein L23 [K02892]
  117619617: 60S ribosomal protein L23a [K02893]
  117624376: 60S ribosomal protein L23 [K02894]
  117634273: 50S ribosomal protein L24-like [K02895]
  117633047: 50S ribosomal protein L25-like [K02897]
  117623567: 60S ribosomal protein L26-1 [K02898]
  117637668: 50S ribosomal protein L27-like [K02899]
  117622605: 60S ribosomal protein L27a-3-like [K02900]
  117624373: 60S ribosomal protein L27a-2-like [K02900]
  117623080: 60S ribosomal protein L27 [K02901]
  117624864: 60S ribosomal protein L27-3 [K02901]
  117621231: 60S ribosomal protein L28-2-like [K02903]
  117630830: large subunit ribosomal protein L29 [K02904]
  117620561: large subunit ribosomal protein L29e [K02905]
  117617095: 50S ribosomal protein L3, chloroplastic [K02906]
  117621523: large subunit ribosomal protein L30 [K02907]
  117623511: large subunit ribosomal protein L31 [K02909]
  117635437: large subunit ribosomal protein L32 [K02911]
  rpl32 (32882941): large subunit ribosomal protein L32 [K02911]
  117616249: large subunit ribosomal protein L33 [K02913]
  rpl33 (32883010): large subunit ribosomal protein L33 [K02913]
  117621542: uncharacterized protein LOC117621542 [K02914]
  117632165: large subunit ribosomal protein L35 [K02916]
  117618801: 60S ribosomal protein L35a-1-like [K02917]
  117632890: 60S ribosomal protein L35a-1 [K02917]
  rpl36 (32882989): large subunit ribosomal protein L36 [K02919]
  117632991: 60S ribosomal protein L36-2-like [K02920]
  117618757: 60S ribosomal protein L37a [K02921]
  117614621: 60S ribosomal protein L37 [K02922]
  117620670: 60S ribosomal protein L37-3 [K02922]
  117615111: 60S ribosomal protein L3-2 isoform X1 [K02925]
  117620367: 50S ribosomal protein L4 isoform X1 [K02926]
  117624781: 60S ribosomal protein L44 [K02929]
  117614005: large subunit ribosomal protein L4e [K02930]
  117620003: large subunit ribosomal protein L5 [K02931]
  117627826: 60S ribosomal protein L7a-2-like [K02936]
  117627643: 60S ribosomal protein L7-2-like [K02937]
  117625124: 60S ribosomal protein L8-3-like [K02938]
  117618832: 50S ribosomal protein L9 isoform X1 [K02939]
  117637957: large subunit ribosomal protein LP0 [K02941]
  117618533: 60S acidic ribosomal protein P1-like [K02942]
  117636055: 60S acidic ribosomal protein P3 [K02942]
  117631813: 30S ribosomal protein S1, chloroplastic [K02945]
  117624585: small subunit ribosomal protein S10 [K02946]
  117615610: 40S ribosomal protein S10-1-like isoform X1 [K02947]
  117612282: small subunit ribosomal protein S11 [K02948]
  rps11 (32882969): small subunit ribosomal protein S11 [K02948]
  117615713: 40S ribosomal protein S11 [K02949]
  117633613: 40S ribosomal protein S11 [K02949]
  rps12 (32882930): small subunit ribosomal protein S12 [K02950]
  rps12 (32882994): small subunit ribosomal protein S12 [K02950]
  117620124: 40S ribosomal protein S13-2-like [K02953]
  117626150: 40S ribosomal protein S13 [K02953]
  rps15 (32882962): small subunit ribosomal protein S15 [K02956]
  117626423: 40S ribosomal protein S15a-5-like [K02957]
  117636048: small subunit ribosomal protein S16 [K02959]
  rps16 (32882950): small subunit ribosomal protein S16 [K02959]
  117621073: 30S ribosomal protein S17, chloroplastic [K02961]
  117619968: 40S ribosomal protein S17 [K02962]
  rps18 (32883006): small subunit ribosomal protein S18 [K02963]
  117638111: 40S ribosomal protein S18-like [K02964]
  117619034: small subunit ribosomal protein S19 [K02965]
  rps19 (32882953): small subunit ribosomal protein S19 [K02965]
  rps19 (32882988): small subunit ribosomal protein S19 [K02965]
  117623251: 40S ribosomal protein S19-3-like [K02966]
  117629277: 40S ribosomal protein S19-3 [K02966]
  117631243: small subunit ribosomal protein S2 [K02967]
  rps2 (32882974): small subunit ribosomal protein S2 [K02967]
  117624941: small subunit ribosomal protein S20 [K02968]
  117620002: 40S ribosomal protein S20-2-like [K02969]
  117620556: 40S ribosomal protein S20-2-like isoform X1 [K02969]
  117628372: 40S ribosomal protein S20-2-like [K02969]
  117628240: small subunit ribosomal protein S21 [K02970]
  117633776: 40S ribosomal protein S24-1-like [K02974]
  117621097: ubiquitin-40S ribosomal protein S27a [K02977]
  117626616: ubiquitin-40S ribosomal protein S27a [K02977]
  117616708: small subunit ribosomal protein S27e [K02978]
  117634843: 40S ribosomal protein S28 [K02979]
  117637481: 40S ribosomal protein S29 [K02980]
  rps3 (32882958): small subunit ribosomal protein S3 [K02982]
  117615565: 40S ribosomal protein S30-like [K02983]
  117622424: 40S ribosomal protein S30 [K02983]
  117634762: 40S ribosomal protein S30 [K02983]
  117614607: 40S ribosomal protein S3a [K02984]
  117632738: 40S ribosomal protein S3a-2 [K02984]
  rps4 (32883025): small subunit ribosomal protein S4 [K02986]
  117619718: 40S ribosomal protein S4-1 [K02987]
  117632861: small subunit ribosomal protein S6e [K02991]
  rps7 (32882943): small subunit ribosomal protein S7 [K02992]
  rps7 (32883049): small subunit ribosomal protein S7 [K02992]
  rps8 (32883017): small subunit ribosomal protein S8 [K02994]
  117623272: 40S ribosomal protein S9-2 [K02997]
  117621245: 40S ribosomal protein Sa-2-like [K02998]
  117627272: guanine nucleotide-binding protein subunit beta-like protein [K14753]
  117628185: peptidyl-tRNA hydrolase ICT1, mitochondrial [K15033; EC 3.1.1.29]
  117617097: small subunit ribosomal protein S23 [K17402]
  117632968: 28S ribosomal protein S29, mitochondrial [K17408]
  117614638: small subunit ribosomal protein S33 [K17411]
  117627988: small subunit ribosomal protein S35 [K17413]
  117616675: large subunit ribosomal protein L43 [K17424]
  117618795: large subunit ribosomal protein L46 [K17427]
  117627842: large subunit ribosomal protein L47 [K17428]
  117631396: large subunit ribosomal protein L54 [K17435]
  117622172: 30S ribosomal protein 3 [K19032]
  117619043: 50S ribosomal protein 5 [K19034]
  117614488: 50S ribosomal protein 6 [K19035]
  CCN91_pgr001 (32900424): chloroplast 16S ribosomal RNA [K26195]
  CCN91_pgr008 (32900427): chloroplast 16S ribosomal RNA [K26195]
  CCN91_pgr007 (32900425): chloroplast 23S ribosomal RNA [K26196]
  CCN91_pgr002 (32900431): chloroplast 23S ribosomal RNA [K26196]
  117626017: small ribosomal subunit protein mS75 [K27351]
  CCN91_pgr004 (32900426): chloroplast 5S ribosomal RNA [K28351]
  CCN91_pgr005 (32900429): chloroplast 5S ribosomal RNA [K28351]
  117617503: 30S ribosomal protein 2 [K28431]

The pathway described above: Ribosome - Prunus dulcis (almond)
KEGG pathway pdul03010
Class: Genetic Information Processing > Translation
